MapMan bin: Protein homeostasis > proteolysis > serine-type peptidase activities > chloroplast Clp-type protease complex > proteolytic core component ClpP1/3-6
Species: Hordeum vulgare
Database: MapMan bin assignment (PLAZA 5.0)
Identifier: 19.4.2.9.1
Parent bin: Protein homeostasis > proteolysis > serine-type peptidase activities > chloroplast Clp-type protease complex

Genes assigned to this bin (4):
Horvu_MOREX_4H01G228500 Horvu_MOREX_1H01G325800 Horvu_MOREX_3H01G273500 Horvu_MOREX_4H01G289700
